Protoporphyrin-IX biosynthesis in Gouania willdenowi

Class: Porphyrin-containing compound metabolism. Proteins placed by automatic annotation (unreviewed entries).

Sub-pathway: 5-aminolevulinate from glycine
Step 1 of 1: 5-aminolevulinate synthase (EC 2.3.1.37). Genes: LOC114467157 (A0A8C5D954), alas2 (A0A8C5DB62), alas1 (A0A8C5DQN2)
  succinyl-CoA + glycine + H(+) = 5-aminolevulinate + CO2 + CoA [RHEA:12921]

Sub-pathway: coproporphyrinogen-III from 5-aminolevulinate
Step 1 of 4: porphobilinogen synthase (EC 4.2.1.24). Genes: alad (A0A8C5ENZ4)
  2 5-aminolevulinate = porphobilinogen + 2 H2O + H(+) [RHEA:24064]
Step 2 of 4: hydroxymethylbilane synthase (EC 2.5.1.61). Genes: hmbs (A0A8C5GNZ1)
  4 porphobilinogen + H2O = hydroxymethylbilane + 4 NH4(+) [RHEA:13185]
Step 3 of 4: uroporphyrinogen-III synthase (EC 4.2.1.75). Genes: uros (A0A8C5I8P4)
  hydroxymethylbilane = uroporphyrinogen III + H2O [RHEA:18965]
Step 4 of 4: uroporphyrinogen decarboxylase (EC 4.1.1.37). Genes: urod (A0A8C5GUC9)
  uroporphyrinogen III + 4 H(+) = coproporphyrinogen III + 4 CO2 [RHEA:19865]
  uroporphyrinogen I + 4 H(+) = coproporphyrinogen I + 4 CO2 [RHEA:31239]

Sub-pathway: protoporphyrinogen-IX from coproporphyrinogen-III (O2 route)
Step 1 of 1: coproporphyrinogen oxidase (EC 1.3.3.3). Genes: cpox (A0A8C5I538)
  coproporphyrinogen III + O2 + 2 H(+) = protoporphyrinogen IX + 2 CO2 + 2 H2O [RHEA:18257]

Sub-pathway: protoporphyrin-IX from protoporphyrinogen-IX
Step 1 of 1: protoporphyrinogen oxidase (EC 1.3.3.4). Genes: ppox (A0A8C5DA73)
  protoporphyrinogen IX + 3 O2 = protoporphyrin IX + 3 H2O2 [RHEA:25576]
